Organism: Candidatus Endomicrobium trichonymphae Rs-D17, genome GCF_000146025.2 (Other_Bacteria); 1 of 12 orthologous groups of one pathway present.

- FadM, 1,4-dihydroxy-2-naphthoyl-CoA hydrolase (COG0824; EC 3.1.2.28): H0I88_RS04325 (WP_015423593.1, 132 aa)
Not found in this genome: MenF (COG1169), MenD (COG1165), MenH (COG0596), MenC (COG1441), MenE/FadK (COG0318), MenB (COG0447), MenA (COG1575), MqnA (COG1427), Add (COG1816), MtnN (COG0775), MqnD (COG2107)

Pathway or system: Menaquinone biosynthesis.
